Regulon: Oropetium_20150105_13038 targets (part 1 of 2)
Species: Oropetium thomaeum
Database: PlantRegMap
Method: promoter motif matches that lie in conserved elements or pass the FunTFBS conservation filter

Targets with a functional binding site (FunTFBS) (287):
Oropetium_20150105_11674 Oropetium_20150105_11022 Oropetium_20150105_21365 Oropetium_20150105_12983 Oropetium_20150105_07814 Oropetium_20150105_26122 Oropetium_20150105_20509 Oropetium_20150105_11094 Oropetium_20150105_17247 Oropetium_20150105_04674 Oropetium_20150105_15832 Oropetium_20150105_13969 Oropetium_20150105_21299 Oropetium_20150105_20353 Oropetium_20150105_22427 Oropetium_20150105_09466 Oropetium_20150105_27488 Oropetium_20150105_20137 Oropetium_20150105_18029 Oropetium_20150105_14308 Oropetium_20150105_00499 Oropetium_20150105_01889 Oropetium_20150105_19398 Oropetium_20150105_26650 Oropetium_20150105_18017
Oropetium_20150105_26809 Oropetium_20150105_18232 Oropetium_20150105_01159 Oropetium_20150105_06612 Oropetium_20150105_22355 Oropetium_20150105_03107 Oropetium_20150105_02346 Oropetium_20150105_05946 Oropetium_20150105_26409 Oropetium_20150105_02952 Oropetium_20150105_25241 Oropetium_20150105_06341 Oropetium_20150105_11066 Oropetium_20150105_13999 Oropetium_20150105_24398 Oropetium_20150105_26856 Oropetium_20150105_09606 Oropetium_20150105_27798 Oropetium_20150105_26762 Oropetium_20150105_26932 Oropetium_20150105_25129 Oropetium_20150105_19577 Oropetium_20150105_23904 Oropetium_20150105_07752 Oropetium_20150105_02169
Oropetium_20150105_06733 Oropetium_20150105_00504 Oropetium_20150105_07960 Oropetium_20150105_06500 Oropetium_20150105_24872 Oropetium_20150105_18532 Oropetium_20150105_17387 Oropetium_20150105_25727 Oropetium_20150105_18952 Oropetium_20150105_26863 Oropetium_20150105_23614 Oropetium_20150105_24549 Oropetium_20150105_08702 Oropetium_20150105_00886 Oropetium_20150105_01185 Oropetium_20150105_09943 Oropetium_20150105_27489 Oropetium_20150105_03653 Oropetium_20150105_22029 Oropetium_20150105_21865 Oropetium_20150105_11217 Oropetium_20150105_01664 Oropetium_20150105_01151 Oropetium_20150105_09050 Oropetium_20150105_15379
Oropetium_20150105_27456 Oropetium_20150105_05116 Oropetium_20150105_09016 Oropetium_20150105_20352 Oropetium_20150105_19047 Oropetium_20150105_12583 Oropetium_20150105_15484 Oropetium_20150105_08647 Oropetium_20150105_01691 Oropetium_20150105_17606 Oropetium_20150105_16770 Oropetium_20150105_18951 Oropetium_20150105_09923 Oropetium_20150105_12326 Oropetium_20150105_00521 Oropetium_20150105_14735 Oropetium_20150105_14503 Oropetium_20150105_06742 Oropetium_20150105_26908 Oropetium_20150105_08305 Oropetium_20150105_20104 Oropetium_20150105_11116 Oropetium_20150105_07738 Oropetium_20150105_07878 Oropetium_20150105_04859
Oropetium_20150105_09349 Oropetium_20150105_04322 Oropetium_20150105_00138 Oropetium_20150105_04763 Oropetium_20150105_12484 Oropetium_20150105_20103 Oropetium_20150105_06951 Oropetium_20150105_05277 Oropetium_20150105_14704 Oropetium_20150105_23918 Oropetium_20150105_15107 Oropetium_20150105_03880 Oropetium_20150105_19381 Oropetium_20150105_27217 Oropetium_20150105_00005 Oropetium_20150105_10684 Oropetium_20150105_24174 Oropetium_20150105_16090 Oropetium_20150105_20775 Oropetium_20150105_21666 Oropetium_20150105_22066 Oropetium_20150105_04594 Oropetium_20150105_09435 Oropetium_20150105_07980 Oropetium_20150105_28253
Oropetium_20150105_07343 Oropetium_20150105_12812 Oropetium_20150105_25114 Oropetium_20150105_04460 Oropetium_20150105_19146 Oropetium_20150105_14705 Oropetium_20150105_19796 Oropetium_20150105_14086 Oropetium_20150105_02037 Oropetium_20150105_10814 Oropetium_20150105_12980 Oropetium_20150105_18166 Oropetium_20150105_18551 Oropetium_20150105_27408 Oropetium_20150105_09940 Oropetium_20150105_07518 Oropetium_20150105_07103 Oropetium_20150105_15889 Oropetium_20150105_23758 Oropetium_20150105_20964 Oropetium_20150105_14854 Oropetium_20150105_27654 Oropetium_20150105_10206 Oropetium_20150105_00810 Oropetium_20150105_12044
Oropetium_20150105_28317 Oropetium_20150105_18135 Oropetium_20150105_18751 Oropetium_20150105_04230 Oropetium_20150105_26857 Oropetium_20150105_20868 Oropetium_20150105_21706 Oropetium_20150105_10937 Oropetium_20150105_03261 Oropetium_20150105_16034 Oropetium_20150105_15008 Oropetium_20150105_17191 Oropetium_20150105_27672 Oropetium_20150105_28079 Oropetium_20150105_05395 Oropetium_20150105_21825 Oropetium_20150105_17388 Oropetium_20150105_06521 Oropetium_20150105_13023 Oropetium_20150105_07266 Oropetium_20150105_07040 Oropetium_20150105_17152 Oropetium_20150105_09424 Oropetium_20150105_17121 Oropetium_20150105_23884
Oropetium_20150105_02242 Oropetium_20150105_18752 Oropetium_20150105_03020 Oropetium_20150105_27852 Oropetium_20150105_19582 Oropetium_20150105_15811 Oropetium_20150105_05698 Oropetium_20150105_02137 Oropetium_20150105_04644 Oropetium_20150105_05363 Oropetium_20150105_22413 Oropetium_20150105_15051 Oropetium_20150105_07743 Oropetium_20150105_20939 Oropetium_20150105_14215 Oropetium_20150105_00520 Oropetium_20150105_03985 Oropetium_20150105_05182 Oropetium_20150105_27212 Oropetium_20150105_21921 Oropetium_20150105_20826 Oropetium_20150105_27143 Oropetium_20150105_05364 Oropetium_20150105_25575 Oropetium_20150105_16383
Oropetium_20150105_08025 Oropetium_20150105_22341 Oropetium_20150105_18596 Oropetium_20150105_18320 Oropetium_20150105_13904 Oropetium_20150105_09939 Oropetium_20150105_17832 Oropetium_20150105_00786 Oropetium_20150105_09463 Oropetium_20150105_01335 Oropetium_20150105_12432 Oropetium_20150105_09745 Oropetium_20150105_00223 Oropetium_20150105_15917 Oropetium_20150105_16851 Oropetium_20150105_06520 Oropetium_20150105_20698 Oropetium_20150105_21680 Oropetium_20150105_12430 Oropetium_20150105_00106 Oropetium_20150105_07739 Oropetium_20150105_27198 Oropetium_20150105_05153 Oropetium_20150105_04961 Oropetium_20150105_18612
Oropetium_20150105_12171 Oropetium_20150105_08763 Oropetium_20150105_02591 Oropetium_20150105_21436 Oropetium_20150105_13291 Oropetium_20150105_02689 Oropetium_20150105_27478 Oropetium_20150105_10778 Oropetium_20150105_02968 Oropetium_20150105_21508 Oropetium_20150105_26760 Oropetium_20150105_25714 Oropetium_20150105_11461 Oropetium_20150105_25446 Oropetium_20150105_12811 Oropetium_20150105_23004 Oropetium_20150105_01895 Oropetium_20150105_03361 Oropetium_20150105_19105 Oropetium_20150105_23623 Oropetium_20150105_00432 Oropetium_20150105_21417 Oropetium_20150105_16192 Oropetium_20150105_24965 Oropetium_20150105_11673
Oropetium_20150105_16961 Oropetium_20150105_24137 Oropetium_20150105_20071 Oropetium_20150105_24102 Oropetium_20150105_18438 Oropetium_20150105_24736 Oropetium_20150105_22452 Oropetium_20150105_26862 Oropetium_20150105_16595 Oropetium_20150105_14053 Oropetium_20150105_04592 Oropetium_20150105_18110 Oropetium_20150105_25174 Oropetium_20150105_08259 Oropetium_20150105_14676 Oropetium_20150105_05597 Oropetium_20150105_07896 Oropetium_20150105_06523 Oropetium_20150105_18914 Oropetium_20150105_07634 Oropetium_20150105_18925 Oropetium_20150105_04762 Oropetium_20150105_04295 Oropetium_20150105_08688 Oropetium_20150105_20247
Oropetium_20150105_10225 Oropetium_20150105_05357 Oropetium_20150105_23911 Oropetium_20150105_08387 Oropetium_20150105_20699 Oropetium_20150105_00853 Oropetium_20150105_13237 Oropetium_20150105_07204 Oropetium_20150105_15395 Oropetium_20150105_24783 Oropetium_20150105_04218 Oropetium_20150105_20644

Targets with a motif in a conserved element (2073):
Oropetium_20150105_00001, Oropetium_20150105_00003, Oropetium_20150105_00004, Oropetium_20150105_00014, Oropetium_20150105_00023, Oropetium_20150105_00035, Oropetium_20150105_00036, Oropetium_20150105_00042, Oropetium_20150105_00054, Oropetium_20150105_00057, Oropetium_20150105_00058, Oropetium_20150105_00092, Oropetium_20150105_00098, Oropetium_20150105_00099, Oropetium_20150105_00102, Oropetium_20150105_00137, Oropetium_20150105_00152, Oropetium_20150105_00157, Oropetium_20150105_00161, Oropetium_20150105_00164, Oropetium_20150105_00174, Oropetium_20150105_00186, Oropetium_20150105_00232, Oropetium_20150105_00238, Oropetium_20150105_00246,
Oropetium_20150105_00247, Oropetium_20150105_00262, Oropetium_20150105_00293, Oropetium_20150105_00304, Oropetium_20150105_00319, Oropetium_20150105_00334, Oropetium_20150105_00340, Oropetium_20150105_00341, Oropetium_20150105_00342, Oropetium_20150105_00345, Oropetium_20150105_00397, Oropetium_20150105_00404, Oropetium_20150105_00429, Oropetium_20150105_00431, Oropetium_20150105_00433, Oropetium_20150105_00443, Oropetium_20150105_00455, Oropetium_20150105_00472, Oropetium_20150105_00511, Oropetium_20150105_00522, Oropetium_20150105_00530, Oropetium_20150105_00548, Oropetium_20150105_00555, Oropetium_20150105_00560, Oropetium_20150105_00568,
Oropetium_20150105_00573, Oropetium_20150105_00594, Oropetium_20150105_00609, Oropetium_20150105_00614, Oropetium_20150105_00615, Oropetium_20150105_00622, Oropetium_20150105_00625, Oropetium_20150105_00648, Oropetium_20150105_00650, Oropetium_20150105_00656, Oropetium_20150105_00719, Oropetium_20150105_00730, Oropetium_20150105_00753, Oropetium_20150105_00768, Oropetium_20150105_00790, Oropetium_20150105_00801, Oropetium_20150105_00805, Oropetium_20150105_00818, Oropetium_20150105_00840, Oropetium_20150105_00854, Oropetium_20150105_00861, Oropetium_20150105_00867, Oropetium_20150105_00881, Oropetium_20150105_00887, Oropetium_20150105_00895,
Oropetium_20150105_00898, Oropetium_20150105_00899, Oropetium_20150105_00900, Oropetium_20150105_00906, Oropetium_20150105_00911, Oropetium_20150105_00924, Oropetium_20150105_00939, Oropetium_20150105_00940, Oropetium_20150105_00952, Oropetium_20150105_00960, Oropetium_20150105_00988, Oropetium_20150105_00998, Oropetium_20150105_00999, Oropetium_20150105_01000, Oropetium_20150105_01018, Oropetium_20150105_01025, Oropetium_20150105_01031, Oropetium_20150105_01032, Oropetium_20150105_01034, Oropetium_20150105_01065, Oropetium_20150105_01078, Oropetium_20150105_01083, Oropetium_20150105_01126, Oropetium_20150105_01133, Oropetium_20150105_01146,
Oropetium_20150105_01153, Oropetium_20150105_01183, Oropetium_20150105_01197, Oropetium_20150105_01198, Oropetium_20150105_01202, Oropetium_20150105_01203, Oropetium_20150105_01220, Oropetium_20150105_01240, Oropetium_20150105_01263, Oropetium_20150105_01276, Oropetium_20150105_01278, Oropetium_20150105_01293, Oropetium_20150105_01312, Oropetium_20150105_01359, Oropetium_20150105_01361, Oropetium_20150105_01376, Oropetium_20150105_01379, Oropetium_20150105_01418, Oropetium_20150105_01426, Oropetium_20150105_01431, Oropetium_20150105_01466, Oropetium_20150105_01467, Oropetium_20150105_01468, Oropetium_20150105_01494, Oropetium_20150105_01515,
Oropetium_20150105_01528, Oropetium_20150105_01539, Oropetium_20150105_01546, Oropetium_20150105_01551, Oropetium_20150105_01567, Oropetium_20150105_01598, Oropetium_20150105_01640, Oropetium_20150105_01649, Oropetium_20150105_01681, Oropetium_20150105_01730, Oropetium_20150105_01734, Oropetium_20150105_01743, Oropetium_20150105_01758, Oropetium_20150105_01759, Oropetium_20150105_01764, Oropetium_20150105_01782, Oropetium_20150105_01832, Oropetium_20150105_01839, Oropetium_20150105_01843, Oropetium_20150105_01866, Oropetium_20150105_01871, Oropetium_20150105_01881, Oropetium_20150105_01908, Oropetium_20150105_01924, Oropetium_20150105_01932,
Oropetium_20150105_01973, Oropetium_20150105_01999, Oropetium_20150105_02000, Oropetium_20150105_02055, Oropetium_20150105_02058, Oropetium_20150105_02060, Oropetium_20150105_02067, Oropetium_20150105_02072, Oropetium_20150105_02075, Oropetium_20150105_02087, Oropetium_20150105_02092, Oropetium_20150105_02098, Oropetium_20150105_02115, Oropetium_20150105_02116, Oropetium_20150105_02123, Oropetium_20150105_02131, Oropetium_20150105_02147, Oropetium_20150105_02148, Oropetium_20150105_02182, Oropetium_20150105_02212, Oropetium_20150105_02223, Oropetium_20150105_02225, Oropetium_20150105_02227, Oropetium_20150105_02230, Oropetium_20150105_02232,
Oropetium_20150105_02260, Oropetium_20150105_02294, Oropetium_20150105_02296, Oropetium_20150105_02302, Oropetium_20150105_02319, Oropetium_20150105_02322, Oropetium_20150105_02324, Oropetium_20150105_02352, Oropetium_20150105_02362, Oropetium_20150105_02363, Oropetium_20150105_02364, Oropetium_20150105_02427, Oropetium_20150105_02475, Oropetium_20150105_02489, Oropetium_20150105_02490, Oropetium_20150105_02502, Oropetium_20150105_02503, Oropetium_20150105_02506, Oropetium_20150105_02517, Oropetium_20150105_02535, Oropetium_20150105_02536, Oropetium_20150105_02551, Oropetium_20150105_02556, Oropetium_20150105_02557, Oropetium_20150105_02574,
Oropetium_20150105_02597, Oropetium_20150105_02610, Oropetium_20150105_02611, Oropetium_20150105_02671, Oropetium_20150105_02673, Oropetium_20150105_02676, Oropetium_20150105_02700, Oropetium_20150105_02722, Oropetium_20150105_02728, Oropetium_20150105_02736, Oropetium_20150105_02753, Oropetium_20150105_02767, Oropetium_20150105_02774, Oropetium_20150105_02802, Oropetium_20150105_02825, Oropetium_20150105_02834, Oropetium_20150105_02847, Oropetium_20150105_02876, Oropetium_20150105_02882, Oropetium_20150105_02887, Oropetium_20150105_02934, Oropetium_20150105_02937, Oropetium_20150105_02958, Oropetium_20150105_02981, Oropetium_20150105_02982,
Oropetium_20150105_02983, Oropetium_20150105_02984, Oropetium_20150105_02988, Oropetium_20150105_02989, Oropetium_20150105_02990, Oropetium_20150105_03004, Oropetium_20150105_03024, Oropetium_20150105_03095, Oropetium_20150105_03098, Oropetium_20150105_03099, Oropetium_20150105_03103, Oropetium_20150105_03104, Oropetium_20150105_03105, Oropetium_20150105_03121, Oropetium_20150105_03141, Oropetium_20150105_03152, Oropetium_20150105_03171, Oropetium_20150105_03173, Oropetium_20150105_03189, Oropetium_20150105_03214, Oropetium_20150105_03240, Oropetium_20150105_03299, Oropetium_20150105_03363, Oropetium_20150105_03381, Oropetium_20150105_03382,
Oropetium_20150105_03410, Oropetium_20150105_03414, Oropetium_20150105_03419, Oropetium_20150105_03425, Oropetium_20150105_03430, Oropetium_20150105_03459, Oropetium_20150105_03468, Oropetium_20150105_03537, Oropetium_20150105_03539, Oropetium_20150105_03544, Oropetium_20150105_03569, Oropetium_20150105_03574, Oropetium_20150105_03584, Oropetium_20150105_03612, Oropetium_20150105_03623, Oropetium_20150105_03624, Oropetium_20150105_03626, Oropetium_20150105_03627, Oropetium_20150105_03647, Oropetium_20150105_03651, Oropetium_20150105_03659, Oropetium_20150105_03662, Oropetium_20150105_03666, Oropetium_20150105_03673, Oropetium_20150105_03683,
Oropetium_20150105_03698, Oropetium_20150105_03722, Oropetium_20150105_03725, Oropetium_20150105_03749, Oropetium_20150105_03754, Oropetium_20150105_03769, Oropetium_20150105_03771, Oropetium_20150105_03781, Oropetium_20150105_03849, Oropetium_20150105_03851, Oropetium_20150105_03853, Oropetium_20150105_03856, Oropetium_20150105_03860, Oropetium_20150105_03863, Oropetium_20150105_03887, Oropetium_20150105_03892, Oropetium_20150105_03921, Oropetium_20150105_03934, Oropetium_20150105_03936, Oropetium_20150105_03945, Oropetium_20150105_03959, Oropetium_20150105_03961, Oropetium_20150105_03963, Oropetium_20150105_03979, Oropetium_20150105_03980,
Oropetium_20150105_03987, Oropetium_20150105_03988, Oropetium_20150105_03999, Oropetium_20150105_04010, Oropetium_20150105_04019, Oropetium_20150105_04020, Oropetium_20150105_04034, Oropetium_20150105_04097, Oropetium_20150105_04109, Oropetium_20150105_04120, Oropetium_20150105_04128, Oropetium_20150105_04152, Oropetium_20150105_04153, Oropetium_20150105_04165, Oropetium_20150105_04200, Oropetium_20150105_04211, Oropetium_20150105_04219, Oropetium_20150105_04220, Oropetium_20150105_04224, Oropetium_20150105_04228, Oropetium_20150105_04248, Oropetium_20150105_04255, Oropetium_20150105_04270, Oropetium_20150105_04279, Oropetium_20150105_04283,
Oropetium_20150105_04301, Oropetium_20150105_04314, Oropetium_20150105_04329, Oropetium_20150105_04333, Oropetium_20150105_04342, Oropetium_20150105_04379, Oropetium_20150105_04393, Oropetium_20150105_04395, Oropetium_20150105_04403, Oropetium_20150105_04437, Oropetium_20150105_04475, Oropetium_20150105_04491, Oropetium_20150105_04512, Oropetium_20150105_04516, Oropetium_20150105_04527, Oropetium_20150105_04540, Oropetium_20150105_04541, Oropetium_20150105_04551, Oropetium_20150105_04569, Oropetium_20150105_04586, Oropetium_20150105_04599, Oropetium_20150105_04615, Oropetium_20150105_04616, Oropetium_20150105_04619, Oropetium_20150105_04625,
Oropetium_20150105_04626, Oropetium_20150105_04631, Oropetium_20150105_04632, Oropetium_20150105_04636, Oropetium_20150105_04639, Oropetium_20150105_04658, Oropetium_20150105_04665, Oropetium_20150105_04669, Oropetium_20150105_04679, Oropetium_20150105_04680, Oropetium_20150105_04682, Oropetium_20150105_04688, Oropetium_20150105_04695, Oropetium_20150105_04703, Oropetium_20150105_04710, Oropetium_20150105_04714, Oropetium_20150105_04719, Oropetium_20150105_04735, Oropetium_20150105_04749, Oropetium_20150105_04754, Oropetium_20150105_04755, Oropetium_20150105_04768, Oropetium_20150105_04771, Oropetium_20150105_04780, Oropetium_20150105_04804,
Oropetium_20150105_04824, Oropetium_20150105_04837, Oropetium_20150105_04847, Oropetium_20150105_04878, Oropetium_20150105_04881, Oropetium_20150105_04889, Oropetium_20150105_04919, Oropetium_20150105_04920, Oropetium_20150105_04926, Oropetium_20150105_04927, Oropetium_20150105_04931, Oropetium_20150105_04939, Oropetium_20150105_04945, Oropetium_20150105_04946, Oropetium_20150105_04977, Oropetium_20150105_04980, Oropetium_20150105_04986, Oropetium_20150105_04987, Oropetium_20150105_05000, Oropetium_20150105_05001, Oropetium_20150105_05005, Oropetium_20150105_05021, Oropetium_20150105_05037, Oropetium_20150105_05064, Oropetium_20150105_05070,
Oropetium_20150105_05072, Oropetium_20150105_05085, Oropetium_20150105_05120, Oropetium_20150105_05135, Oropetium_20150105_05154, Oropetium_20150105_05163, Oropetium_20150105_05166, Oropetium_20150105_05198, Oropetium_20150105_05201, Oropetium_20150105_05204, Oropetium_20150105_05206, Oropetium_20150105_05226, Oropetium_20150105_05232, Oropetium_20150105_05240, Oropetium_20150105_05251, Oropetium_20150105_05255, Oropetium_20150105_05316, Oropetium_20150105_05325, Oropetium_20150105_05358, Oropetium_20150105_05359, Oropetium_20150105_05365, Oropetium_20150105_05374, Oropetium_20150105_05400, Oropetium_20150105_05408, Oropetium_20150105_05433,
Oropetium_20150105_05437, Oropetium_20150105_05452, Oropetium_20150105_05478, Oropetium_20150105_05488, Oropetium_20150105_05489, Oropetium_20150105_05499, Oropetium_20150105_05500, Oropetium_20150105_05505, Oropetium_20150105_05534, Oropetium_20150105_05541, Oropetium_20150105_05554, Oropetium_20150105_05557, Oropetium_20150105_05564, Oropetium_20150105_05595, Oropetium_20150105_05596, Oropetium_20150105_05605, Oropetium_20150105_05606, Oropetium_20150105_05607, Oropetium_20150105_05613, Oropetium_20150105_05616, Oropetium_20150105_05624, Oropetium_20150105_05648, Oropetium_20150105_05652, Oropetium_20150105_05655, Oropetium_20150105_05657,
Oropetium_20150105_05659, Oropetium_20150105_05660, Oropetium_20150105_05663, Oropetium_20150105_05672, Oropetium_20150105_05673, Oropetium_20150105_05685, Oropetium_20150105_05692, Oropetium_20150105_05697, Oropetium_20150105_05703, Oropetium_20150105_05706, Oropetium_20150105_05708, Oropetium_20150105_05709, Oropetium_20150105_05716, Oropetium_20150105_05747, Oropetium_20150105_05749, Oropetium_20150105_05756, Oropetium_20150105_05768, Oropetium_20150105_05781, Oropetium_20150105_05807, Oropetium_20150105_05828, Oropetium_20150105_05843, Oropetium_20150105_05856, Oropetium_20150105_05941, Oropetium_20150105_05947, Oropetium_20150105_05957,
Oropetium_20150105_05969, Oropetium_20150105_05971, Oropetium_20150105_05972, Oropetium_20150105_06000, Oropetium_20150105_06021, Oropetium_20150105_06058, Oropetium_20150105_06059, Oropetium_20150105_06066, Oropetium_20150105_06089, Oropetium_20150105_06102, Oropetium_20150105_06162, Oropetium_20150105_06213, Oropetium_20150105_06235, Oropetium_20150105_06240, Oropetium_20150105_06244, Oropetium_20150105_06254, Oropetium_20150105_06301, Oropetium_20150105_06314, Oropetium_20150105_06318, Oropetium_20150105_06332, Oropetium_20150105_06376, Oropetium_20150105_06395, Oropetium_20150105_06408, Oropetium_20150105_06414, Oropetium_20150105_06418,
Oropetium_20150105_06419, Oropetium_20150105_06430, Oropetium_20150105_06435, Oropetium_20150105_06442, Oropetium_20150105_06451, Oropetium_20150105_06473, Oropetium_20150105_06477, Oropetium_20150105_06491, Oropetium_20150105_06498, Oropetium_20150105_06507, Oropetium_20150105_06510, Oropetium_20150105_06513, Oropetium_20150105_06522, Oropetium_20150105_06526, Oropetium_20150105_06532, Oropetium_20150105_06543, Oropetium_20150105_06552, Oropetium_20150105_06569, Oropetium_20150105_06571, Oropetium_20150105_06582, Oropetium_20150105_06592, Oropetium_20150105_06603, Oropetium_20150105_06610, Oropetium_20150105_06618, Oropetium_20150105_06620,
Oropetium_20150105_06632, Oropetium_20150105_06634, Oropetium_20150105_06636, Oropetium_20150105_06642, Oropetium_20150105_06651, Oropetium_20150105_06656, Oropetium_20150105_06657, Oropetium_20150105_06658, Oropetium_20150105_06674, Oropetium_20150105_06709, Oropetium_20150105_06719, Oropetium_20150105_06724, Oropetium_20150105_06736, Oropetium_20150105_06792, Oropetium_20150105_06808, Oropetium_20150105_06859, Oropetium_20150105_06869, Oropetium_20150105_06880, Oropetium_20150105_06960, Oropetium_20150105_06979, Oropetium_20150105_07024, Oropetium_20150105_07033, Oropetium_20150105_07035, Oropetium_20150105_07037, Oropetium_20150105_07055,
Oropetium_20150105_07058, Oropetium_20150105_07086, Oropetium_20150105_07087, Oropetium_20150105_07089, Oropetium_20150105_07120, Oropetium_20150105_07123, Oropetium_20150105_07139, Oropetium_20150105_07142, Oropetium_20150105_07169, Oropetium_20150105_07185, Oropetium_20150105_07197, Oropetium_20150105_07217, Oropetium_20150105_07221, Oropetium_20150105_07229, Oropetium_20150105_07277, Oropetium_20150105_07285, Oropetium_20150105_07291, Oropetium_20150105_07305, Oropetium_20150105_07312, Oropetium_20150105_07323, Oropetium_20150105_07331, Oropetium_20150105_07349, Oropetium_20150105_07351, Oropetium_20150105_07354, Oropetium_20150105_07390,
Oropetium_20150105_07391, Oropetium_20150105_07407, Oropetium_20150105_07444, Oropetium_20150105_07475, Oropetium_20150105_07484, Oropetium_20150105_07486, Oropetium_20150105_07504, Oropetium_20150105_07505, Oropetium_20150105_07520, Oropetium_20150105_07527, Oropetium_20150105_07561, Oropetium_20150105_07568, Oropetium_20150105_07571, Oropetium_20150105_07574, Oropetium_20150105_07592, Oropetium_20150105_07593, Oropetium_20150105_07598, Oropetium_20150105_07599, Oropetium_20150105_07613, Oropetium_20150105_07625, Oropetium_20150105_07635, Oropetium_20150105_07639, Oropetium_20150105_07644, Oropetium_20150105_07648, Oropetium_20150105_07659,
Oropetium_20150105_07662, Oropetium_20150105_07663, Oropetium_20150105_07675, Oropetium_20150105_07678, Oropetium_20150105_07697, Oropetium_20150105_07705, Oropetium_20150105_07718, Oropetium_20150105_07728, Oropetium_20150105_07729, Oropetium_20150105_07756, Oropetium_20150105_07784, Oropetium_20150105_07797, Oropetium_20150105_07803, Oropetium_20150105_07859, Oropetium_20150105_07862, Oropetium_20150105_07869, Oropetium_20150105_07879, Oropetium_20150105_07882, Oropetium_20150105_07885, Oropetium_20150105_07891, Oropetium_20150105_07909, Oropetium_20150105_07927, Oropetium_20150105_07942, Oropetium_20150105_07943, Oropetium_20150105_07950,
Oropetium_20150105_07953, Oropetium_20150105_07964, Oropetium_20150105_07993, Oropetium_20150105_08004, Oropetium_20150105_08005, Oropetium_20150105_08026, Oropetium_20150105_08031, Oropetium_20150105_08046, Oropetium_20150105_08051, Oropetium_20150105_08072, Oropetium_20150105_08095, Oropetium_20150105_08105, Oropetium_20150105_08156, Oropetium_20150105_08157, Oropetium_20150105_08239, Oropetium_20150105_08249, Oropetium_20150105_08252, Oropetium_20150105_08275, Oropetium_20150105_08279, Oropetium_20150105_08304, Oropetium_20150105_08330, Oropetium_20150105_08335, Oropetium_20150105_08344, Oropetium_20150105_08353, Oropetium_20150105_08363,
Oropetium_20150105_08395, Oropetium_20150105_08418, Oropetium_20150105_08439, Oropetium_20150105_08445, Oropetium_20150105_08464, Oropetium_20150105_08491, Oropetium_20150105_08496, Oropetium_20150105_08507, Oropetium_20150105_08558, Oropetium_20150105_08567, Oropetium_20150105_08573, Oropetium_20150105_08598, Oropetium_20150105_08606, Oropetium_20150105_08655, Oropetium_20150105_08659, Oropetium_20150105_08663, Oropetium_20150105_08667, Oropetium_20150105_08687, Oropetium_20150105_08712, Oropetium_20150105_08754, Oropetium_20150105_08755, Oropetium_20150105_08762, Oropetium_20150105_08775, Oropetium_20150105_08777, Oropetium_20150105_08783,
Oropetium_20150105_08790, Oropetium_20150105_08792, Oropetium_20150105_08805, Oropetium_20150105_08835, Oropetium_20150105_08873, Oropetium_20150105_08888, Oropetium_20150105_08890, Oropetium_20150105_08891, Oropetium_20150105_08914, Oropetium_20150105_08930, Oropetium_20150105_08931, Oropetium_20150105_09017, Oropetium_20150105_09026, Oropetium_20150105_09081, Oropetium_20150105_09146, Oropetium_20150105_09150, Oropetium_20150105_09192, Oropetium_20150105_09224, Oropetium_20150105_09254, Oropetium_20150105_09264, Oropetium_20150105_09278, Oropetium_20150105_09287, Oropetium_20150105_09310, Oropetium_20150105_09339, Oropetium_20150105_09340,
Oropetium_20150105_09352, Oropetium_20150105_09362, Oropetium_20150105_09416, Oropetium_20150105_09450, Oropetium_20150105_09465, Oropetium_20150105_09468, Oropetium_20150105_09478, Oropetium_20150105_09487, Oropetium_20150105_09492, Oropetium_20150105_09493, Oropetium_20150105_09508, Oropetium_20150105_09509, Oropetium_20150105_09521, Oropetium_20150105_09533, Oropetium_20150105_09547, Oropetium_20150105_09553, Oropetium_20150105_09554, Oropetium_20150105_09576, Oropetium_20150105_09582, Oropetium_20150105_09612, Oropetium_20150105_09614, Oropetium_20150105_09626, Oropetium_20150105_09627, Oropetium_20150105_09637, Oropetium_20150105_09640,
Oropetium_20150105_09653, Oropetium_20150105_09656, Oropetium_20150105_09678, Oropetium_20150105_09691, Oropetium_20150105_09711, Oropetium_20150105_09712, Oropetium_20150105_09722, Oropetium_20150105_09739, Oropetium_20150105_09747, Oropetium_20150105_09752, Oropetium_20150105_09762, Oropetium_20150105_09763, Oropetium_20150105_09786, Oropetium_20150105_09787, Oropetium_20150105_09798, Oropetium_20150105_09799, Oropetium_20150105_09800, Oropetium_20150105_09801, Oropetium_20150105_09823, Oropetium_20150105_09831, Oropetium_20150105_09839, Oropetium_20150105_09843, Oropetium_20150105_09859, Oropetium_20150105_09864, Oropetium_20150105_09877,
Oropetium_20150105_09879, Oropetium_20150105_09880, Oropetium_20150105_09905, Oropetium_20150105_09910, Oropetium_20150105_09916, Oropetium_20150105_09920, Oropetium_20150105_09974, Oropetium_20150105_09977, Oropetium_20150105_10004, Oropetium_20150105_10062, Oropetium_20150105_10099, Oropetium_20150105_10114, Oropetium_20150105_10121, Oropetium_20150105_10122, Oropetium_20150105_10127, Oropetium_20150105_10153, Oropetium_20150105_10154, Oropetium_20150105_10179, Oropetium_20150105_10233, Oropetium_20150105_10241, Oropetium_20150105_10260, Oropetium_20150105_10264, Oropetium_20150105_10265, Oropetium_20150105_10278, Oropetium_20150105_10287,
Oropetium_20150105_10296, Oropetium_20150105_10297, Oropetium_20150105_10345, Oropetium_20150105_10354, Oropetium_20150105_10364, Oropetium_20150105_10379, Oropetium_20150105_10394, Oropetium_20150105_10414, Oropetium_20150105_10415, Oropetium_20150105_10420, Oropetium_20150105_10425, Oropetium_20150105_10440, Oropetium_20150105_10463, Oropetium_20150105_10499, Oropetium_20150105_10523, Oropetium_20150105_10524, Oropetium_20150105_10532, Oropetium_20150105_10537, Oropetium_20150105_10550, Oropetium_20150105_10562, Oropetium_20150105_10564, Oropetium_20150105_10576, Oropetium_20150105_10602, Oropetium_20150105_10617, Oropetium_20150105_10653,
Oropetium_20150105_10751, Oropetium_20150105_10794, Oropetium_20150105_10807, Oropetium_20150105_10811, Oropetium_20150105_10841, Oropetium_20150105_10842, Oropetium_20150105_10846, Oropetium_20150105_10852, Oropetium_20150105_10867, Oropetium_20150105_10876, Oropetium_20150105_10879, Oropetium_20150105_10882, Oropetium_20150105_10889, Oropetium_20150105_10893, Oropetium_20150105_10906, Oropetium_20150105_10928, Oropetium_20150105_10936, Oropetium_20150105_10944, Oropetium_20150105_10963, Oropetium_20150105_10993, Oropetium_20150105_11026, Oropetium_20150105_11072, Oropetium_20150105_11098, Oropetium_20150105_11121, Oropetium_20150105_11126,
Oropetium_20150105_11128, Oropetium_20150105_11136, Oropetium_20150105_11191, Oropetium_20150105_11193, Oropetium_20150105_11200, Oropetium_20150105_11209, Oropetium_20150105_11229, Oropetium_20150105_11242, Oropetium_20150105_11250, Oropetium_20150105_11255, Oropetium_20150105_11266, Oropetium_20150105_11270, Oropetium_20150105_11271, Oropetium_20150105_11272, Oropetium_20150105_11283, Oropetium_20150105_11286, Oropetium_20150105_11306, Oropetium_20150105_11312, Oropetium_20150105_11313, Oropetium_20150105_11318, Oropetium_20150105_11329, Oropetium_20150105_11349, Oropetium_20150105_11360, Oropetium_20150105_11377, Oropetium_20150105_11414,
Oropetium_20150105_11437, Oropetium_20150105_11457, Oropetium_20150105_11466, Oropetium_20150105_11467, Oropetium_20150105_11471, Oropetium_20150105_11473, Oropetium_20150105_11492, Oropetium_20150105_11509, Oropetium_20150105_11517, Oropetium_20150105_11522, Oropetium_20150105_11550, Oropetium_20150105_11552, Oropetium_20150105_11555, Oropetium_20150105_11587, Oropetium_20150105_11596, Oropetium_20150105_11616, Oropetium_20150105_11635, Oropetium_20150105_11649, Oropetium_20150105_11688, Oropetium_20150105_11692, Oropetium_20150105_11698, Oropetium_20150105_11711, Oropetium_20150105_11766, Oropetium_20150105_11774, Oropetium_20150105_11775,
Oropetium_20150105_11793, Oropetium_20150105_11843, Oropetium_20150105_11855, Oropetium_20150105_11856, Oropetium_20150105_11873, Oropetium_20150105_11876, Oropetium_20150105_11882, Oropetium_20150105_11886, Oropetium_20150105_11893, Oropetium_20150105_11914, Oropetium_20150105_11935, Oropetium_20150105_11942, Oropetium_20150105_11945, Oropetium_20150105_11946, Oropetium_20150105_11949, Oropetium_20150105_11950, Oropetium_20150105_11961, Oropetium_20150105_11982, Oropetium_20150105_11986, Oropetium_20150105_12005, Oropetium_20150105_12056, Oropetium_20150105_12059, Oropetium_20150105_12072, Oropetium_20150105_12090, Oropetium_20150105_12108
